Regulon: GSMUA_Achr7G19320_001 targets (part 6 of 6)
Species: Musa acuminata
Database: PlantRegMap
Method: promoter scan with the factor's binding motif, no further support

Genes with the motif in their promoter, continued:
GSMUA_Achr3G03950_001, GSMUA_Achr8G00650_001, GSMUA_Achr1G09840_001, GSMUA_Achr4G33620_001, GSMUA_Achr7G18970_001, GSMUA_Achr7G08140_001, GSMUA_AchrUn_randomG04780_001, GSMUA_Achr3G18360_001, GSMUA_Achr8G24450_001, GSMUA_Achr4G18970_001, GSMUA_Achr6G07060_001, GSMUA_Achr6G27730_001, GSMUA_Achr6G36960_001, GSMUA_Achr4G03840_001, GSMUA_Achr5G18640_001, GSMUA_Achr7G26680_001, GSMUA_Achr8G18630_001, GSMUA_Achr11G20540_001, GSMUA_Achr6G04430_001, GSMUA_Achr10G05400_001, GSMUA_AchrUn_randomG27460_001, GSMUA_Achr4G19090_001, GSMUA_Achr5G00610_001, GSMUA_Achr9G30410_001, GSMUA_Achr8G03530_001,
GSMUA_Achr4G01550_001, GSMUA_Achr9G19840_001, GSMUA_Achr6G28080_001, GSMUA_Achr9G27980_001, GSMUA_Achr11G21130_001, GSMUA_Achr10G03560_001, GSMUA_Achr10G11060_001, GSMUA_Achr5G20200_001, GSMUA_Achr3G29260_001, GSMUA_Achr7G01960_001, GSMUA_Achr2G11620_001, GSMUA_Achr10G26820_001, GSMUA_Achr3G11290_001, GSMUA_Achr8G30380_001, GSMUA_Achr9G00410_001, GSMUA_Achr4G24040_001, GSMUA_Achr1G16290_001, GSMUA_Achr11G15440_001, GSMUA_Achr3G01500_001, GSMUA_Achr6G33050_001, GSMUA_Achr9G28300_001, GSMUA_Achr9G13270_001, GSMUA_Achr3G26400_001, GSMUA_Achr6G19080_001, GSMUA_Achr2G06230_001,
GSMUA_Achr6G26200_001, GSMUA_Achr5G28350_001, GSMUA_Achr2G06930_001, GSMUA_Achr9G09742_001, GSMUA_Achr5G18500_001, GSMUA_Achr7G14690_001, GSMUA_Achr5G17020_001, GSMUA_Achr10G16730_001, GSMUA_Achr4G15480_001, GSMUA_Achr10G13720_001, GSMUA_Achr6G00850_001, GSMUA_Achr3G13470_001, GSMUA_Achr9G12510_001, GSMUA_Achr1G24730_001, GSMUA_Achr4G15270_001, GSMUA_Achr5G22470_001, GSMUA_Achr10G28400_001, GSMUA_Achr5G12740_001, GSMUA_AchrUn_randomG17340_001, GSMUA_Achr8G25270_001, GSMUA_Achr3G01960_001, GSMUA_Achr11G22690_001, GSMUA_Achr1G25430_001, GSMUA_Achr4G20270_001, GSMUA_AchrUn_randomG28490_001,
GSMUA_Achr1G19470_001, GSMUA_Achr7G00120_001, GSMUA_Achr4G19670_001, GSMUA_Achr8G31890_001, GSMUA_Achr5G03490_001, GSMUA_Achr7G01870_001, GSMUA_Achr6G19320_001, GSMUA_Achr4G18590_001, GSMUA_Achr6G12620_001, GSMUA_AchrUn_randomG07220_001, GSMUA_Achr3G22890_001, GSMUA_Achr5G12260_001, GSMUA_Achr3G15100_001, GSMUA_Achr9G19572_001, GSMUA_Achr1G23290_001, GSMUA_Achr11G09770_001, GSMUA_Achr9G23740_001, GSMUA_Achr11G03710_001, GSMUA_Achr3G19370_001, GSMUA_Achr6G14540_001, GSMUA_Achr10G04640_001, GSMUA_Achr10G17560_001, GSMUA_Achr2G00350_001, GSMUA_Achr3G08780_001, GSMUA_Achr9G13150_001,
GSMUA_Achr7G20700_001, GSMUA_Achr1G05520_001, GSMUA_Achr4G32610_001, GSMUA_Achr2G06450_001, GSMUA_Achr8G14520_001, GSMUA_Achr1G03250_001, GSMUA_Achr5G18030_001, GSMUA_Achr1G02660_001, GSMUA_Achr7G17230_001, GSMUA_Achr3G17610_001, GSMUA_Achr4G24400_001, GSMUA_Achr2G16400_001, GSMUA_Achr10G19870_001, GSMUA_Achr10G14430_001, GSMUA_Achr6G34800_001, GSMUA_Achr11G15230_001, GSMUA_Achr3G18230_001, GSMUA_Achr10G09850_001, GSMUA_Achr8G03430_001, GSMUA_Achr7G04330_001, GSMUA_AchrUn_randomG21980_001, GSMUA_Achr11G12910_001, GSMUA_Achr1G02640_001, GSMUA_Achr5G26020_001, GSMUA_Achr8G11620_001,
GSMUA_Achr8G28030_001, GSMUA_Achr6G16510_001, GSMUA_Achr9G12940_001, GSMUA_Achr7G10980_001, GSMUA_Achr11G20040_001, GSMUA_Achr9G10050_001, GSMUA_Achr6G32550_001, GSMUA_Achr8G10330_001, GSMUA_Achr5G11562_001, GSMUA_Achr11G00480_001, GSMUA_Achr1G20610_001, GSMUA_AchrUn_randomG27090_001, GSMUA_Achr8G19310_001, GSMUA_Achr9G22900_001, GSMUA_Achr4G02010_001, GSMUA_Achr3G18530_001, GSMUA_Achr6G15900_001, GSMUA_Achr6G11260_001, GSMUA_Achr3G15710_001, GSMUA_Achr6G34410_001, GSMUA_Achr8G11960_001, GSMUA_Achr9G26680_001, GSMUA_Achr4G26700_001, GSMUA_Achr8G00150_001, GSMUA_Achr1G22500_001,
GSMUA_Achr9G14350_001, GSMUA_Achr11G20090_001, GSMUA_Achr6G25950_001, GSMUA_AchrUn_randomG01050_001, GSMUA_Achr9G18250_001, GSMUA_Achr7G15000_001, GSMUA_Achr3G04670_001, GSMUA_AchrUn_randomG10670_001, GSMUA_Achr9G22570_001, GSMUA_Achr6G04370_001, GSMUA_Achr1G14990_001, GSMUA_Achr10G28800_001, GSMUA_Achr3G02230_001, GSMUA_Achr8G07100_001, GSMUA_Achr11G06950_001, GSMUA_Achr7G09850_001, GSMUA_Achr11G23480_001, GSMUA_Achr8G04980_001, GSMUA_AchrUn_randomG29080_001, GSMUA_Achr1G18610_001, GSMUA_Achr6G35150_001, GSMUA_Achr3G03550_001, GSMUA_Achr11G23810_001, GSMUA_Achr4G04470_001, GSMUA_Achr1G13430_001,
GSMUA_Achr4G29580_001, GSMUA_Achr1G28290_001, GSMUA_Achr8G20630_001, GSMUA_Achr7G24820_001, GSMUA_Achr10G22340_001, GSMUA_Achr1G09760_001, GSMUA_Achr4G13970_001, GSMUA_Achr2G18350_001, GSMUA_Achr9G13370_001, GSMUA_Achr5G06470_001, GSMUA_Achr8G02280_001, GSMUA_Achr3G30720_001, GSMUA_Achr4G19870_001, GSMUA_Achr7G04130_001, GSMUA_Achr8G16420_001, GSMUA_AchrUn_randomG04630_001, GSMUA_Achr9G02600_001, GSMUA_Achr2G04350_001, GSMUA_Achr5G06250_001, GSMUA_Achr7G00320_001, GSMUA_Achr6G26450_001, GSMUA_Achr5G19870_001, GSMUA_Achr11G03910_001, GSMUA_Achr5G13360_001, GSMUA_Achr8G23600_001,
GSMUA_Achr4G08680_001, GSMUA_Achr6G14650_001, GSMUA_Achr3G24970_001, GSMUA_Achr2G14650_001, GSMUA_Achr1G17900_001, GSMUA_Achr1G27290_001, GSMUA_Achr6G26090_001, GSMUA_Achr4G20480_001, GSMUA_Achr2G22880_001, GSMUA_Achr6G27050_001, GSMUA_Achr6G24440_001, GSMUA_Achr6G30290_001, GSMUA_Achr1G11510_001, GSMUA_Achr6G14680_001, GSMUA_Achr3G23570_001, GSMUA_Achr8G06640_001, GSMUA_Achr1G17370_001, GSMUA_Achr4G01820_001, GSMUA_Achr10G03070_001, GSMUA_Achr5G08960_001, GSMUA_Achr6G15580_001, GSMUA_Achr1G21280_001, GSMUA_Achr8G02910_001, GSMUA_Achr6G31800_001, GSMUA_Achr4G06830_001,
GSMUA_AchrUn_randomG24850_001, GSMUA_AchrUn_randomG17140_001, GSMUA_Achr8G01800_001, GSMUA_AchrUn_randomG14680_001, GSMUA_Achr3G29380_001, GSMUA_Achr3G03420_001, GSMUA_Achr3G19260_001, GSMUA_Achr9G25450_001, GSMUA_Achr7G06670_001, GSMUA_Achr8G29100_001, GSMUA_Achr6G00500_001, GSMUA_Achr11G20510_001, GSMUA_Achr10G22160_001, GSMUA_Achr8G16910_001, GSMUA_Achr8G28230_001, GSMUA_Achr9G20990_001, GSMUA_Achr7G06000_001, GSMUA_Achr9G06980_001, GSMUA_Achr2G14030_001, GSMUA_Achr4G06680_001, GSMUA_Achr4G04870_001, GSMUA_Achr10G01130_001, GSMUA_Achr6G13230_001, GSMUA_Achr10G12570_001, GSMUA_Achr1G16660_001,
GSMUA_AchrUn_randomG08070_001, GSMUA_Achr9G17570_001, GSMUA_Achr3G25450_001, GSMUA_Achr4G02490_001, GSMUA_Achr8G32210_001, GSMUA_Achr6G13120_001, GSMUA_AchrUn_randomG22010_001, GSMUA_Achr8G27770_001, GSMUA_Achr8G29210_001, GSMUA_Achr4G04250_001, GSMUA_Achr4G27940_001, GSMUA_Achr10G13140_001, GSMUA_Achr2G12980_001, GSMUA_Achr1G24240_001, GSMUA_Achr1G20520_001, GSMUA_Achr1G11150_001, GSMUA_Achr5G18530_001, GSMUA_Achr5G16970_001, GSMUA_Achr2G15620_001, GSMUA_Achr7G22230_001, GSMUA_Achr9G12960_001, GSMUA_Achr7G02900_001, GSMUA_Achr8G11650_001, GSMUA_Achr4G01860_001, GSMUA_Achr1G02300_001,
GSMUA_Achr6G26940_001, GSMUA_Achr10G26190_001, GSMUA_Achr4G24640_001, GSMUA_Achr6G14930_001, GSMUA_AchrUn_randomG00800_001, GSMUA_Achr4G32960_001, GSMUA_Achr9G13170_001, GSMUA_Achr5G09160_001, GSMUA_AchrUn_randomG13240_001, GSMUA_Achr10G30090_001, GSMUA_Achr11G11820_001, GSMUA_Achr5G05710_001, GSMUA_AchrUn_randomG11620_001, GSMUA_AchrUn_randomG01310_001, GSMUA_Achr3G12730_001, GSMUA_Achr10G17940_001, GSMUA_Achr8G20700_001, GSMUA_AchrUn_randomG20640_001, GSMUA_Achr5G24650_001, GSMUA_Achr3G02320_001, GSMUA_Achr5G14390_001, GSMUA_Achr6G02550_001, GSMUA_Achr9G00580_001, GSMUA_Achr7G26420_001, GSMUA_Achr5G16270_001,
GSMUA_Achr1G24140_001, GSMUA_Achr3G11820_001, GSMUA_Achr7G16500_001, GSMUA_Achr5G12730_001, GSMUA_Achr7G12220_001, GSMUA_Achr1G27390_001, GSMUA_Achr7G17560_001, GSMUA_Achr8G16870_001, GSMUA_Achr5G04550_001, GSMUA_Achr6G13550_001, GSMUA_Achr8G09210_001, GSMUA_Achr6G35770_001, GSMUA_Achr3G10210_001, GSMUA_Achr7G16480_001, GSMUA_AchrUn_randomG10710_001, GSMUA_Achr6G11960_001, GSMUA_Achr1G12860_001, GSMUA_Achr10G00560_001, GSMUA_AchrUn_randomG07690_001, GSMUA_AchrUn_randomG20880_001, GSMUA_Achr7G21270_001, GSMUA_Achr8G23840_001, GSMUA_AchrUn_randomG17600_001, GSMUA_Achr7G06920_001, GSMUA_Achr9G23020_001,
GSMUA_Achr4G19160_001, GSMUA_Achr3G14840_001, GSMUA_Achr8G32410_001, GSMUA_Achr5G13200_001, GSMUA_Achr5G01670_001, GSMUA_Achr9G15330_001, GSMUA_Achr10G19170_001, GSMUA_Achr11G20810_001, GSMUA_Achr10G30200_001, GSMUA_Achr4G16460_001, GSMUA_Achr9G12700_001, GSMUA_Achr9G14410_001, GSMUA_Achr2G11310_001, GSMUA_Achr7G05840_001, GSMUA_Achr5G09710_001, GSMUA_Achr3G02900_001, GSMUA_Achr10G09560_001, GSMUA_Achr8G02130_001, GSMUA_Achr4G30830_001, GSMUA_AchrUn_randomG20680_001, GSMUA_Achr10G11350_001, GSMUA_Achr1G08310_001, GSMUA_Achr9G15210_001, GSMUA_Achr11G25550_001, GSMUA_Achr8G14870_001,
GSMUA_Achr4G18950_001, GSMUA_Achr4G20970_001, GSMUA_Achr11G08820_001, GSMUA_Achr1G00600_001, GSMUA_Achr2G18810_001, GSMUA_Achr1G08716_001, GSMUA_Achr5G26030_001, GSMUA_AchrUn_randomG02240_001, GSMUA_Achr6G35710_001, GSMUA_Achr1G00870_001, GSMUA_Achr5G16030_001, GSMUA_Achr2G07180_001, GSMUA_Achr4G08300_001, GSMUA_Achr4G22750_001, GSMUA_Achr7G10350_001, GSMUA_Achr3G30960_001, GSMUA_Achr6G02140_001, GSMUA_Achr7G27110_001, GSMUA_Achr11G10780_001, GSMUA_Achr10G16200_001, GSMUA_Achr10G29620_001, GSMUA_Achr3G03920_001, GSMUA_Achr8G05180_001, GSMUA_Achr5G21310_001, GSMUA_Achr9G13220_001,
GSMUA_Achr1G12600_001, GSMUA_Achr3G07570_001, GSMUA_Achr10G16280_001, GSMUA_Achr1G12670_001, GSMUA_Achr4G01870_001, GSMUA_Achr10G12920_001, GSMUA_Achr9G15360_001, GSMUA_Achr8G19290_001, GSMUA_Achr11G02720_001, GSMUA_Achr10G13820_001, GSMUA_Achr4G14550_001, GSMUA_Achr8G31400_001, GSMUA_Achr9G22540_001, GSMUA_Achr11G04050_001, GSMUA_Achr7G24840_001, GSMUA_Achr1G00500_001, GSMUA_Achr5G23480_001, GSMUA_Achr9G18290_001, GSMUA_Achr3G20040_001, GSMUA_Achr4G30380_001, GSMUA_Achr10G11000_001, GSMUA_Achr6G08240_001, GSMUA_Achr7G02560_001, GSMUA_Achr8G12870_001, GSMUA_Achr9G07200_001,
GSMUA_Achr2G12090_001, GSMUA_Achr10G21220_001, GSMUA_Achr3G25760_001, GSMUA_Achr4G23450_001, GSMUA_Achr10G28030_001, GSMUA_Achr3G20320_001, GSMUA_Achr11G24700_001, GSMUA_Achr4G02600_001, GSMUA_Achr2G12880_001, GSMUA_Achr1G03790_001, GSMUA_Achr10G16920_001, GSMUA_Achr7G17050_001, GSMUA_Achr10G14420_001, GSMUA_Achr8G11800_001, GSMUA_Achr7G18930_001, GSMUA_Achr1G23930_001, GSMUA_Achr10G00270_001, GSMUA_Achr11G05350_001, GSMUA_Achr4G06522_001, GSMUA_Achr6G13782_001, GSMUA_Achr3G14310_001, GSMUA_Achr4G24850_001, GSMUA_Achr5G00980_001, GSMUA_Achr11G18820_001, GSMUA_Achr3G29360_001,
GSMUA_Achr7G02310_001, GSMUA_Achr1G09080_001, GSMUA_Achr8G07530_001, GSMUA_Achr2G11580_001, GSMUA_Achr8G17230_001, GSMUA_Achr1G08200_001, GSMUA_Achr1G07590_001, GSMUA_Achr7G26830_001, GSMUA_Achr1G03480_001, GSMUA_Achr3G30210_001, GSMUA_Achr1G10610_001, GSMUA_AchrUn_randomG24970_001, GSMUA_Achr1G25520_001, GSMUA_Achr10G09420_001, GSMUA_Achr7G08120_001, GSMUA_Achr3G21200_001, GSMUA_Achr7G10010_001, GSMUA_Achr4G00630_001, GSMUA_Achr9G06400_001, GSMUA_Achr11G23900_001, GSMUA_Achr8G11580_001, GSMUA_Achr4G04490_001, GSMUA_Achr1G06870_001, GSMUA_Achr2G23140_001, GSMUA_Achr9G05110_001,
GSMUA_Achr5G08930_001, GSMUA_Achr4G21200_001, GSMUA_Achr3G05920_001, GSMUA_Achr2G01770_001, GSMUA_Achr6G19410_001, GSMUA_Achr3G28500_001, GSMUA_Achr9G15120_001, GSMUA_Achr6G27800_001, GSMUA_Achr11G00990_001, GSMUA_Achr9G04370_001, GSMUA_Achr11G07340_001, GSMUA_AchrUn_randomG15870_001, GSMUA_AchrUn_randomG17460_001, GSMUA_Achr4G19650_001, GSMUA_Achr6G18760_001, GSMUA_Achr6G05300_001, GSMUA_Achr8G02630_001, GSMUA_AchrUn_randomG02860_001, GSMUA_Achr10G05172_001, GSMUA_Achr7G20460_001, GSMUA_Achr4G20420_001, GSMUA_Achr7G11800_001, GSMUA_Achr3G30140_001, GSMUA_Achr7G05330_001, GSMUA_Achr3G12120_001,
GSMUA_Achr9G26540_001, GSMUA_Achr2G06630_001, GSMUA_Achr8G18910_001, GSMUA_AchrUn_randomG08000_001, GSMUA_Achr3G22600_001, GSMUA_Achr4G32770_001, GSMUA_AchrUn_randomG19630_001, GSMUA_Achr6G02900_001, GSMUA_Achr3G14540_001, GSMUA_Achr11G01710_001, GSMUA_Achr7G23180_001, GSMUA_Achr4G16880_001, GSMUA_Achr6G19520_001, GSMUA_Achr6G00600_001, GSMUA_Achr7G25560_001, GSMUA_Achr8G18320_001, GSMUA_Achr9G01020_001, GSMUA_Achr8G06630_001, GSMUA_Achr1G02800_001, GSMUA_Achr11G24140_001, GSMUA_Achr5G16610_001, GSMUA_Achr8G05660_001, GSMUA_Achr9G00020_001, GSMUA_Achr11G01680_001, GSMUA_Achr3G07820_001,
GSMUA_Achr8G16670_001, GSMUA_Achr6G29720_001, GSMUA_Achr9G14960_001, GSMUA_Achr3G28190_001, GSMUA_Achr1G11370_001, GSMUA_Achr10G29850_001, GSMUA_Achr11G13160_001, GSMUA_Achr11G12780_001, GSMUA_Achr6G25260_001, GSMUA_Achr6G17000_001, GSMUA_Achr4G04830_001, GSMUA_Achr1G22640_001, GSMUA_Achr2G09770_001, GSMUA_Achr6G22240_001, GSMUA_Achr6G06110_001, GSMUA_Achr1G27080_001, GSMUA_Achr6G00910_001, GSMUA_Achr3G02020_001, GSMUA_Achr10G07310_001, GSMUA_Achr10G09570_001, GSMUA_Achr5G10540_001, GSMUA_Achr10G30290_001, GSMUA_Achr5G14550_001, GSMUA_Achr10G21800_001, GSMUA_Achr7G14300_001,
GSMUA_Achr8G01070_001, GSMUA_Achr6G00100_001, GSMUA_Achr1G18140_001, GSMUA_Achr9G12030_001, GSMUA_Achr1G27450_001, GSMUA_Achr2G12900_001, GSMUA_Achr6G23530_001, GSMUA_Achr3G19060_001, GSMUA_Achr4G31660_001, GSMUA_Achr10G06200_001, GSMUA_Achr10G28370_001, GSMUA_Achr10G24220_001, GSMUA_Achr5G02060_001, GSMUA_Achr5G09030_001, GSMUA_Achr6G11850_001, GSMUA_Achr9G05460_001, GSMUA_Achr6G11140_001, GSMUA_Achr3G25070_001, GSMUA_Achr6G27250_001, GSMUA_Achr5G03640_001, GSMUA_Achr4G31210_001, GSMUA_Achr7G01050_001, GSMUA_Achr9G06160_001, GSMUA_Achr6G27020_001, GSMUA_Achr9G26850_001,
GSMUA_Achr11G22120_001, GSMUA_Achr1G20660_001, GSMUA_Achr4G17560_001, GSMUA_Achr4G27150_001, GSMUA_AchrUn_randomG18520_001, GSMUA_Achr6G12450_001, GSMUA_Achr5G28930_001, GSMUA_Achr1G23260_001, GSMUA_Achr6G01490_001, GSMUA_Achr8G10900_001, GSMUA_Achr5G29540_001, GSMUA_Achr3G02370_001, GSMUA_Achr11G03770_001, GSMUA_Achr3G09290_001, GSMUA_Achr1G13170_001, GSMUA_Achr9G09120_001, GSMUA_Achr3G10880_001, GSMUA_Achr8G24410_001, GSMUA_Achr5G19440_001, GSMUA_Achr6G26890_001, GSMUA_Achr5G21610_001, GSMUA_Achr2G20200_001, GSMUA_Achr8G27000_001, GSMUA_Achr4G32760_001, GSMUA_Achr11G03020_001,
GSMUA_Achr10G05410_001, GSMUA_Achr1G27030_001, GSMUA_Achr4G20850_001, GSMUA_Achr8G23340_001, GSMUA_AchrUn_randomG17130_001, GSMUA_Achr10G01510_001, GSMUA_Achr3G29980_001, GSMUA_Achr8G19630_001, GSMUA_Achr1G08920_001, GSMUA_Achr1G11450_001, GSMUA_Achr3G21290_001, GSMUA_Achr5G28702_001, GSMUA_Achr11G13860_001, GSMUA_Achr10G12410_001, GSMUA_Achr5G29550_001, GSMUA_Achr9G26230_001, GSMUA_Achr11G09370_001, GSMUA_Achr7G03170_001, GSMUA_Achr3G29550_001, GSMUA_Achr11G07710_001, GSMUA_Achr8G09100_001, GSMUA_Achr8G20350_001, GSMUA_Achr8G11050_001, GSMUA_Achr4G15510_001, GSMUA_AchrUn_randomG12490_001,
GSMUA_Achr5G29260_001, GSMUA_Achr10G19570_001, GSMUA_Achr11G23870_001, GSMUA_Achr4G23380_001, GSMUA_Achr6G11480_001, GSMUA_Achr7G08070_001, GSMUA_Achr4G27540_001, GSMUA_Achr9G18360_001, GSMUA_Achr10G10562_001, GSMUA_Achr11G12180_001, GSMUA_Achr10G13340_001, GSMUA_AchrUn_randomG05390_001, GSMUA_Achr7G08730_001, GSMUA_Achr4G16810_001, GSMUA_Achr8G07110_001, GSMUA_Achr8G19130_001, GSMUA_Achr5G07520_001, GSMUA_Achr2G14450_001, GSMUA_Achr5G04530_001, GSMUA_Achr9G04030_001, GSMUA_Achr8G25820_001, GSMUA_Achr8G24030_001, GSMUA_Achr4G16540_001, GSMUA_Achr3G12380_001, GSMUA_Achr9G03630_001,
GSMUA_Achr11G18610_001, GSMUA_Achr6G29020_001, GSMUA_Achr11G00960_001, GSMUA_Achr5G08170_001, GSMUA_AchrUn_randomG25860_001, GSMUA_Achr4G14600_001, GSMUA_Achr9G08540_001, GSMUA_Achr8G32360_001, GSMUA_Achr8G04490_001, GSMUA_Achr8G28380_001, GSMUA_Achr8G13280_001, GSMUA_Achr1G02630_001, GSMUA_Achr9G09490_001, GSMUA_Achr9G09540_001, GSMUA_Achr9G16860_001, GSMUA_Achr2G12840_001, GSMUA_Achr11G10800_001, GSMUA_Achr1G20720_001, GSMUA_Achr8G14750_001, GSMUA_AchrUn_randomG16980_001, GSMUA_Achr11G04300_001, GSMUA_AchrUn_randomG09780_001, GSMUA_Achr6G17700_001, GSMUA_Achr6G35610_001, GSMUA_Achr11G13090_001,
GSMUA_Achr3G07030_001, GSMUA_Achr5G09950_001, GSMUA_Achr7G13030_001, GSMUA_Achr1G20890_001, GSMUA_Achr10G31150_001, GSMUA_Achr6G30840_001, GSMUA_Achr6G08200_001, GSMUA_Achr8G32270_001, GSMUA_Achr4G22780_001, GSMUA_Achr4G15930_001, GSMUA_Achr7G20090_001, GSMUA_AchrUn_randomG11370_001, GSMUA_AchrUn_randomG24600_001, GSMUA_Achr10G24730_001, GSMUA_Achr4G20890_001, GSMUA_Achr9G01930_001, GSMUA_Achr3G19240_001, GSMUA_AchrUn_randomG13910_001, GSMUA_Achr11G02030_001, GSMUA_Achr3G04220_001, GSMUA_Achr2G08020_001, GSMUA_Achr4G03050_001, GSMUA_Achr11G07630_001, GSMUA_Achr1G18662_001, GSMUA_Achr10G20480_001,
GSMUA_Achr1G23010_001, GSMUA_Achr10G09460_001, GSMUA_Achr5G24590_001, GSMUA_Achr5G22080_001, GSMUA_Achr1G10890_001, GSMUA_Achr4G19260_001, GSMUA_Achr11G08160_001, GSMUA_Achr9G21160_001, GSMUA_Achr1G08660_001, GSMUA_Achr10G03210_001, GSMUA_Achr11G11100_001, GSMUA_Achr7G22910_001, GSMUA_Achr2G06790_001, GSMUA_Achr9G00490_001, GSMUA_Achr4G27770_001, GSMUA_Achr9G20850_001, GSMUA_Achr11G08020_001, GSMUA_Achr2G06140_001, GSMUA_Achr10G08410_001, GSMUA_Achr11G10030_001, GSMUA_Achr4G20750_001, GSMUA_Achr9G29150_001, GSMUA_Achr9G26790_001, GSMUA_Achr6G05040_001, GSMUA_Achr7G23770_001,
GSMUA_Achr8G00510_001, GSMUA_Achr5G07110_001, GSMUA_Achr3G16500_001, GSMUA_Achr10G25540_001, GSMUA_AchrUn_randomG20620_001, GSMUA_Achr2G12670_001, GSMUA_Achr6G17230_001, GSMUA_Achr1G14210_001, GSMUA_Achr9G07790_001, GSMUA_Achr1G01700_001, GSMUA_Achr3G18200_001, GSMUA_Achr4G16960_001, GSMUA_Achr8G29640_001, GSMUA_Achr11G03230_001, GSMUA_Achr1G26900_001, GSMUA_Achr11G08810_001, GSMUA_Achr3G15760_001, GSMUA_Achr11G03520_001, GSMUA_Achr5G16010_001, GSMUA_Achr5G10830_001, GSMUA_Achr4G04130_001, GSMUA_Achr4G08160_001, GSMUA_Achr11G22680_001, GSMUA_Achr6G04020_001, GSMUA_Achr3G00200_001,
GSMUA_Achr5G02910_001, GSMUA_Achr11G21220_001, GSMUA_Achr5G14060_001, GSMUA_Achr2G00770_001, GSMUA_Achr11G17180_001, GSMUA_Achr10G12000_001, GSMUA_Achr3G31040_001, GSMUA_Achr2G17060_001, GSMUA_Achr6G27360_001, GSMUA_Achr6G09040_001, GSMUA_Achr10G13210_001, GSMUA_Achr7G09310_001, GSMUA_Achr3G01390_001, GSMUA_Achr11G08840_001, GSMUA_Achr8G03520_001, GSMUA_Achr10G00180_001, GSMUA_Achr6G02100_001, GSMUA_Achr9G24480_001, GSMUA_Achr1G25240_001, GSMUA_Achr8G14250_001, GSMUA_Achr1G26530_001, GSMUA_Achr1G16250_001, GSMUA_Achr7G18590_001, GSMUA_Achr4G08670_001, GSMUA_Achr6G08980_001,
GSMUA_Achr2G13810_001, GSMUA_Achr6G09540_001, GSMUA_Achr9G16740_001, GSMUA_Achr6G08320_001, GSMUA_Achr1G03260_001, GSMUA_Achr8G02600_001, GSMUA_Achr7G07110_001, GSMUA_Achr11G12800_001, GSMUA_Achr6G02270_001, GSMUA_Achr7G22870_001, GSMUA_Achr4G19170_001, GSMUA_Achr10G10450_001, GSMUA_AchrUn_randomG18690_001, GSMUA_Achr6G34540_001, GSMUA_Achr8G30850_001, GSMUA_Achr11G14060_001, GSMUA_Achr4G24330_001, GSMUA_Achr8G22490_001, GSMUA_Achr5G04580_001, GSMUA_Achr9G18100_001, GSMUA_AchrUn_randomG13560_001, GSMUA_Achr10G15000_001, GSMUA_Achr10G31400_001, GSMUA_Achr7G05850_001, GSMUA_Achr11G04010_001,
GSMUA_Achr4G22510_001, GSMUA_Achr1G18160_001, GSMUA_AchrUn_randomG21000_001, GSMUA_Achr6G30480_001, GSMUA_Achr8G30760_001, GSMUA_Achr5G06090_001, GSMUA_AchrUn_randomG00470_001, GSMUA_Achr9G03920_001, GSMUA_Achr9G01820_001, GSMUA_Achr7G04840_001, GSMUA_Achr4G06720_001, GSMUA_Achr9G08250_001, GSMUA_Achr7G09100_001, GSMUA_Achr6G03310_001, GSMUA_Achr2G09350_001, GSMUA_Achr3G23630_001, GSMUA_Achr8G06710_001, GSMUA_Achr7G19780_001, GSMUA_Achr8G29250_001, GSMUA_Achr6G23550_001, GSMUA_Achr5G02030_001, GSMUA_Achr4G11880_001, GSMUA_Achr9G03290_001, GSMUA_Achr1G26630_001, GSMUA_Achr11G06550_001,
GSMUA_Achr2G17340_001, GSMUA_Achr3G02050_001, GSMUA_Achr3G01110_001, GSMUA_Achr2G17232_001, GSMUA_Achr8G23650_001, GSMUA_Achr10G30710_001, GSMUA_Achr5G27490_001, GSMUA_Achr2G06690_001, GSMUA_Achr1G19420_001, GSMUA_Achr3G21740_001, GSMUA_Achr1G05450_001, GSMUA_Achr11G13030_001, GSMUA_Achr7G04770_001, GSMUA_Achr11G06930_001, GSMUA_Achr5G08720_001, GSMUA_Achr1G04240_001, GSMUA_Achr1G20260_001, GSMUA_Achr6G28050_001, GSMUA_Achr5G00080_001, GSMUA_Achr11G25210_001, GSMUA_Achr10G23770_001, GSMUA_Achr8G29080_001, GSMUA_Achr6G13930_001, GSMUA_Achr1G06370_001, GSMUA_Achr8G29730_001,
GSMUA_AchrUn_randomG01010_001, GSMUA_Achr9G03820_001, GSMUA_Achr6G14840_001, GSMUA_Achr3G05190_001, GSMUA_Achr6G33690_001, GSMUA_Achr6G06630_001, GSMUA_Achr6G26560_001, GSMUA_Achr8G28820_001, GSMUA_AchrUn_randomG11700_001, GSMUA_Achr11G22340_001, GSMUA_Achr3G18520_001, GSMUA_Achr6G16140_001, GSMUA_Achr10G14310_001, GSMUA_Achr11G19240_001, GSMUA_Achr10G30380_001, GSMUA_Achr1G14090_001, GSMUA_Achr10G00260_001, GSMUA_Achr1G22700_001, GSMUA_Achr5G24090_001, GSMUA_Achr10G23200_001, GSMUA_Achr10G22020_001, GSMUA_Achr11G18550_001, GSMUA_Achr11G22050_001, GSMUA_Achr8G11770_001, GSMUA_Achr9G19300_001,
GSMUA_Achr6G12980_001, GSMUA_Achr10G31080_001, GSMUA_Achr4G12820_001, GSMUA_Achr8G26370_001, GSMUA_Achr1G13340_001, GSMUA_Achr10G05820_001, GSMUA_Achr4G28080_001, GSMUA_AchrUn_randomG07860_001, GSMUA_Achr9G14380_001, GSMUA_Achr3G06630_001, GSMUA_Achr5G02200_001, GSMUA_Achr9G10780_001, GSMUA_Achr4G25640_001, GSMUA_Achr10G05512_001, GSMUA_Achr3G30410_001, GSMUA_Achr10G02430_001, GSMUA_AchrUn_randomG27100_001, GSMUA_Achr9G27280_001, GSMUA_Achr3G06260_001, GSMUA_Achr3G20910_001, GSMUA_Achr10G02580_001, GSMUA_Achr5G12380_001, GSMUA_Achr8G19480_001, GSMUA_Achr6G15770_001, GSMUA_Achr1G14930_001,
GSMUA_Achr2G10580_001, GSMUA_Achr3G27310_001, GSMUA_Achr3G25260_001, GSMUA_Achr8G18340_001, GSMUA_Achr3G30820_001, GSMUA_Achr9G23720_001, GSMUA_Achr9G28700_001, GSMUA_Achr7G05700_001, GSMUA_Achr11G12660_001, GSMUA_AchrUn_randomG20672_001, GSMUA_Achr4G03780_001, GSMUA_Achr8G02200_001, GSMUA_Achr4G24920_001, GSMUA_Achr11G15330_001, GSMUA_Achr8G07850_001, GSMUA_Achr10G07960_001, GSMUA_Achr3G09770_001, GSMUA_Achr10G10490_001, GSMUA_Achr9G26410_001, GSMUA_Achr4G27170_001, GSMUA_Achr11G11120_001, GSMUA_Achr4G28900_001, GSMUA_Achr2G03490_001, GSMUA_Achr4G09550_001, GSMUA_Achr6G03390_001,
GSMUA_Achr8G29510_001, GSMUA_Achr5G24240_001, GSMUA_Achr8G33170_001, GSMUA_Achr6G34680_001, GSMUA_Achr9G16160_001, GSMUA_Achr10G22060_001, GSMUA_Achr7G10690_001, GSMUA_Achr10G24070_001, GSMUA_AchrUn_randomG27120_001, GSMUA_Achr4G05570_001, GSMUA_Achr8G30240_001, GSMUA_Achr1G12490_001, GSMUA_Achr3G16370_001, GSMUA_Achr8G05380_001, GSMUA_Achr9G18800_001, GSMUA_Achr3G13070_001, GSMUA_Achr11G20930_001, GSMUA_Achr5G05990_001, GSMUA_Achr7G12440_001, GSMUA_Achr1G09190_001, GSMUA_Achr9G08100_001, GSMUA_AchrUn_randomG01520_001, GSMUA_Achr2G07300_001, GSMUA_Achr4G28500_001, GSMUA_Achr4G29110_001,
GSMUA_AchrUn_randomG01000_001, GSMUA_Achr3G21350_001, GSMUA_Achr2G17690_001, GSMUA_Achr6G09270_001, GSMUA_Achr6G25220_001, GSMUA_Achr3G08260_001, GSMUA_Achr5G11890_001, GSMUA_Achr3G17330_001, GSMUA_Achr8G17020_001, GSMUA_Achr4G33150_001, GSMUA_Achr1G20740_001, GSMUA_Achr9G17680_001, GSMUA_Achr2G18850_001, GSMUA_Achr4G20920_001, GSMUA_Achr11G15860_001, GSMUA_Achr11G14010_001, GSMUA_Achr5G07550_001, GSMUA_Achr1G05890_001, GSMUA_Achr7G03430_001, GSMUA_Achr11G03610_001, GSMUA_Achr6G32740_001, GSMUA_Achr10G24320_001, GSMUA_Achr11G07670_001, GSMUA_Achr5G00970_001, GSMUA_AchrUn_randomG05040_001,
GSMUA_Achr4G13020_001, GSMUA_Achr3G13250_001, GSMUA_Achr6G00590_001, GSMUA_Achr4G31520_001, GSMUA_Achr6G34200_001, GSMUA_Achr10G02130_001, GSMUA_Achr7G09590_001, GSMUA_Achr2G11860_001, GSMUA_Achr9G22940_001, GSMUA_Achr9G04590_001, GSMUA_Achr3G11440_001, GSMUA_Achr7G24620_001, GSMUA_Achr4G23640_001, GSMUA_Achr1G21580_001, GSMUA_Achr6G04470_001, GSMUA_Achr10G24640_001, GSMUA_Achr7G23300_001, GSMUA_Achr7G21650_001, GSMUA_Achr2G04930_001, GSMUA_Achr11G26520_001, GSMUA_Achr10G18510_001, GSMUA_AchrUn_randomG03810_001, GSMUA_Achr2G11180_001, GSMUA_Achr4G28570_001, GSMUA_Achr8G17260_001,
GSMUA_Achr6G03750_001, GSMUA_Achr2G07220_001, GSMUA_Achr5G07940_001, GSMUA_Achr8G27650_001, GSMUA_Achr2G18100_001, GSMUA_Achr3G17730_001, GSMUA_Achr4G09790_001, GSMUA_Achr8G04830_001, GSMUA_Achr3G11130_001, GSMUA_Achr3G13212_001, GSMUA_Achr4G18560_001, GSMUA_Achr10G14100_001, GSMUA_Achr10G08290_001, GSMUA_Achr5G22690_001, GSMUA_Achr11G05410_001, GSMUA_AchrUn_randomG27370_001, GSMUA_AchrUn_randomG20040_001, GSMUA_Achr6G18710_001, GSMUA_Achr10G29450_001, GSMUA_Achr5G23760_001, GSMUA_Achr6G34630_001, GSMUA_Achr8G26710_001, GSMUA_AchrUn_randomG27640_001, GSMUA_AchrUn_randomG22820_001, GSMUA_Achr4G33440_001,
GSMUA_Achr9G11120_001, GSMUA_Achr11G04680_001, GSMUA_Achr2G17670_001, GSMUA_Achr6G06070_001, GSMUA_AchrUn_randomG15800_001, GSMUA_Achr4G25390_001, GSMUA_Achr1G24170_001, GSMUA_Achr3G13430_001, GSMUA_Achr2G17332_001, GSMUA_Achr9G28990_001, GSMUA_Achr6G01860_001, GSMUA_Achr6G08670_001, GSMUA_Achr4G19620_001, GSMUA_AchrUn_randomG00150_001, GSMUA_Achr6G28020_001, GSMUA_Achr4G06430_001, GSMUA_Achr4G26570_001, GSMUA_Achr10G13600_001, GSMUA_Achr3G11110_001, GSMUA_Achr9G19130_001, GSMUA_Achr11G18020_001, GSMUA_Achr10G21250_001, GSMUA_Achr3G20950_001, GSMUA_Achr6G16690_001, GSMUA_Achr3G17030_001,
GSMUA_Achr4G12800_001, GSMUA_Achr9G11310_001, GSMUA_Achr3G31550_001, GSMUA_Achr5G26370_001, GSMUA_Achr7G09630_001, GSMUA_Achr3G26760_001, GSMUA_Achr7G21000_001, GSMUA_Achr5G01500_001, GSMUA_Achr6G21830_001, GSMUA_Achr8G33880_001, GSMUA_Achr4G24300_001, GSMUA_Achr7G05680_001, GSMUA_Achr6G32840_001, GSMUA_Achr3G12290_001, GSMUA_Achr1G21820_001, GSMUA_Achr3G06410_001, GSMUA_Achr2G23190_001, GSMUA_Achr2G15180_001, GSMUA_Achr6G01630_001, GSMUA_Achr5G01200_001, GSMUA_Achr7G01060_001, GSMUA_Achr6G34900_001, GSMUA_Achr9G23950_001, GSMUA_Achr11G12870_001, GSMUA_Achr8G32650_001,
GSMUA_Achr1G21890_001, GSMUA_Achr2G22530_001, GSMUA_AchrUn_randomG23680_001, GSMUA_Achr9G23430_001, GSMUA_Achr10G05960_001, GSMUA_Achr5G02420_001, GSMUA_Achr6G10300_001, GSMUA_Achr1G13330_001, GSMUA_Achr5G27000_001, GSMUA_Achr10G02400_001, GSMUA_Achr11G07020_001, GSMUA_Achr9G30340_001, GSMUA_AchrUn_randomG04410_001, GSMUA_Achr5G26940_001, GSMUA_Achr8G13460_001, GSMUA_Achr1G22860_001, GSMUA_Achr1G26780_001, GSMUA_Achr11G03060_001, GSMUA_Achr2G13190_001, GSMUA_Achr9G09070_001, GSMUA_Achr1G07730_001, GSMUA_Achr10G13910_001, GSMUA_Achr3G12320_001, GSMUA_Achr6G18250_001, GSMUA_AchrUn_randomG01380_001,
GSMUA_Achr10G07690_001, GSMUA_Achr6G04440_001, GSMUA_Achr2G12330_001, GSMUA_Achr2G02480_001, GSMUA_Achr1G26130_001, GSMUA_Achr11G17500_001, GSMUA_Achr3G03210_001, GSMUA_Achr11G01150_001, GSMUA_Achr2G13930_001, GSMUA_Achr10G26500_001, GSMUA_Achr7G24880_001, GSMUA_AchrUn_randomG19500_001, GSMUA_Achr4G20210_001, GSMUA_Achr8G11080_001, GSMUA_Achr5G25320_001, GSMUA_Achr2G14860_001, GSMUA_Achr5G00620_001, GSMUA_Achr3G29080_001, GSMUA_Achr4G24100_001, GSMUA_AchrUn_randomG07260_001, GSMUA_Achr8G06030_001, GSMUA_Achr2G01220_001, GSMUA_Achr3G11950_001, GSMUA_Achr3G12880_001, GSMUA_Achr7G21520_001,
GSMUA_Achr4G17710_001, GSMUA_Achr2G20840_001, GSMUA_Achr7G19870_001, GSMUA_Achr2G17030_001, GSMUA_Achr5G20910_001, GSMUA_Achr3G22190_001, GSMUA_Achr4G02290_001, GSMUA_Achr10G24280_001, GSMUA_Achr2G20100_001, GSMUA_Achr8G13570_001, GSMUA_Achr2G12300_001, GSMUA_Achr7G27640_001, GSMUA_Achr3G07050_001, GSMUA_Achr8G02220_001, GSMUA_AchrUn_randomG01870_001, GSMUA_Achr10G14570_001, GSMUA_Achr8G13730_001, GSMUA_AchrUn_randomG07470_001, GSMUA_Achr4G15680_001, GSMUA_Achr8G20300_001, GSMUA_Achr5G05680_001, GSMUA_AchrUn_randomG12250_001, GSMUA_Achr7G27002_001, GSMUA_Achr2G22400_001, GSMUA_Achr4G04060_001,
GSMUA_Achr3G31390_001, GSMUA_Achr2G18830_001, GSMUA_Achr1G24830_001, GSMUA_AchrUn_randomG10750_001, GSMUA_Achr6G06680_001, GSMUA_Achr5G21780_001, GSMUA_Achr5G11330_001, GSMUA_Achr10G19110_001, GSMUA_Achr6G04280_001, GSMUA_Achr7G09790_001, GSMUA_Achr10G05630_001, GSMUA_Achr8G12140_001, GSMUA_Achr11G14150_001, GSMUA_Achr4G00220_001, GSMUA_Achr9G20360_001, GSMUA_Achr1G23980_001, GSMUA_Achr11G02800_001, GSMUA_Achr5G28020_001, GSMUA_AchrUn_randomG11820_001, GSMUA_Achr5G19230_001, GSMUA_Achr6G34890_001, GSMUA_Achr3G03440_001, GSMUA_Achr11G23780_001, GSMUA_Achr9G01530_001, GSMUA_Achr3G12390_001,
GSMUA_Achr10G08960_001, GSMUA_Achr11G25870_001, GSMUA_Achr3G04850_001, GSMUA_Achr11G26220_001, GSMUA_Achr3G06980_001, GSMUA_Achr1G27250_001, GSMUA_Achr2G18480_001, GSMUA_Achr8G26380_001, GSMUA_Achr6G15120_001, GSMUA_Achr6G05340_001, GSMUA_Achr8G09970_001, GSMUA_Achr9G24610_001, GSMUA_Achr9G10770_001, GSMUA_Achr9G17900_001, GSMUA_Achr7G18430_001, GSMUA_Achr7G18600_001, GSMUA_Achr11G11720_001, GSMUA_Achr11G13510_001, GSMUA_Achr7G13470_001, GSMUA_Achr8G16230_001, GSMUA_Achr5G04170_001, GSMUA_Achr1G16810_001, GSMUA_AchrUn_randomG06880_001, GSMUA_Achr8G14390_001, GSMUA_Achr5G28140_001,
GSMUA_Achr8G02970_001, GSMUA_Achr5G17980_001, GSMUA_Achr1G26762_001, GSMUA_Achr11G14682_001, GSMUA_Achr9G15750_001, GSMUA_Achr2G00520_001, GSMUA_Achr4G23690_001, GSMUA_Achr2G04250_001, GSMUA_Achr9G14470_001, GSMUA_Achr2G03170_001, GSMUA_Achr10G01530_001, GSMUA_Achr1G04950_001, GSMUA_Achr1G15930_001, GSMUA_Achr10G13640_001, GSMUA_Achr4G04500_001, GSMUA_Achr10G22900_001, GSMUA_Achr8G30660_001, GSMUA_Achr8G11170_001, GSMUA_Achr1G24680_001, GSMUA_Achr11G12130_001, GSMUA_Achr3G30020_001, GSMUA_Achr8G28050_001, GSMUA_Achr6G23380_001, GSMUA_Achr3G03580_001, GSMUA_Achr1G04080_001,
GSMUA_Achr8G22600_001
